L-methionine biosynthesis via salvage pathway in Mycolicibacterium psychrotolerans

Class: Amino-acid biosynthesis. Proteins placed by automatic annotation (unreviewed entries).

Sub-pathway: S-methyl-5-thio-alpha-D-ribose 1-phosphate from S-methyl-5'-thioadenosine (phosphorylase route)
Step 1 of 1: S-methyl-5'-thioadenosine phosphorylase (EC 2.4.2.28). Genes: mtnP (MPSYJ_02020, A0A7I7M3I1)
  S-methyl-5'-thioadenosine + phosphate = 5-(methylsulfanyl)-alpha-D-ribose 1-phosphate + adenine [RHEA:11852]
